A KEGG organism pathway
Organism: Pseudorhizobium banfieldiae (Prokaryotes > Bacteria > Alphaproteobacteria > Pseudorhizobium)
Derived from the reference map by orthology, which does not show that the pathway is active here.

[Reactions]
Methylphosphonate => alpha-D-Ribose 1-methylphosphonate 5-triphosphate. ATP + Methylphosphonate <=> alpha-D-Ribose 1-methylphosphonate 5-triphosphate + Adenine (R10185, EC 2.7.8.37). Catalysed by alpha-D-ribose 1-methylphosphonate 5-triphosphate synthase subunit PhnL: phnL (NT26_4074); alpha-D-ribose 1-methylphosphonate 5-triphosphate synthase subunit PhnI: NT26_4077; alpha-D-ribose 1-methylphosphonate 5-triphosphate synthase subunit PhnH: phnH (NT26_4078); alpha-D-ribose 1-methylphosphonate 5-triphosphate synthase subunit PhnG: phnG (NT26_4079).
alpha-D-Ribose 1-methylphosphonate 5-triphosphate => alpha-D-Ribose 1-methylphosphonate 5-phosphate. alpha-D-Ribose 1-methylphosphonate 5-triphosphate + H2O <=> alpha-D-Ribose 1-methylphosphonate 5-phosphate + Diphosphate (R10186, EC 3.6.1.63). Catalysed by alpha-D-ribose 1-methylphosphonate 5-triphosphate diphosphatase: phnM (NT26_4071).
alpha-D-Ribose 1-methylphosphonate 5-phosphate => Methane + alpha-D-Ribose 1,2-cyclic phosphate 5-phosphate. alpha-D-Ribose 1-methylphosphonate 5-phosphate + S-Adenosyl-L-methionine + Reduced acceptor <=> alpha-D-Ribose 1,2-cyclic phosphate 5-phosphate + Methane + L-Methionine + 5'-Deoxyadenosine + Acceptor (R10204, EC 4.7.1.1). Catalysed by alpha-D-ribose 1-methylphosphonate 5-phosphate C-P lyase: NT26_4076.
alpha-D-Ribose 1,2-cyclic phosphate 5-phosphate => D-Ribose 1,5-bisphosphate. alpha-D-Ribose 1,2-cyclic phosphate 5-phosphate + H2O <=> D-Ribose 1,5-bisphosphate (R10205, EC 3.1.4.55). Catalysed by phosphoribosyl 1,2-cyclic phosphate phosphodiesterase: NT26_1790.

[Compounds on the reference map, across all species]
Pyruvate; Acetate; Glycine; Formate; Phosphoenolpyruvate; Acetaldehyde; D-Ribose 5-phosphate; D-Ribose 1,5-bisphosphate; Methane; 3-Phosphonopyruvate; Phosphonoacetaldehyde; 2-Aminoethylphosphonate; L-Phosphinothricin; 2-Amino-3-phosphonopropanoate; CMP-2-aminoethylphosphonate; CMP-N-trimethyl-2-aminoethylphosphonate; Diacylglyceryl-2-aminoethylphosphonate; Diacylglyceryl-N-trimethyl-2-aminoethylphosphonate; Lipophosphonoglycan; (2-Amino-1-hydroxyethyl)phosphonate; N-Monomethyl-2-aminoethylphosphonate; N-Dimethyl-2-aminoethylphosphonate; Ceramide 2-aminoethylphosphonate; Phosphonoacetate; Ciliatocholate; 1-Carboxyvinyl carboxyphosphonate; 3-(Hydrohydroxyphosphoryl)pyruvate; 2-Hydroxyethylphosphonate; Hydroxymethylphosphonate; Phosphonoformate; Bialaphos; N-Trimethyl-2-aminoethylphosphonate; Rhizocticin B; 2-Oxo-4-phosphonobutanoate; FR 900098; Formylphosphonate; Rhizocticin A; Phosphonoformyl-CMP; 2-Phosphinomethylmalate; Deamino-alpha-keto-demethylphosphinothricin; N-Acetyldemethylphosphinothricin; N-Acetyldemethylphosphinothricin tripeptide; N-Acetylbialaphos; N-Acetylphosphinothricin; Rhizocticin C; Rhizocticin D; Demethylphosphinothricin; Methylphosphonate; alpha-D-Ribose 1-methylphosphonate 5-triphosphate; alpha-D-Ribose 1-methylphosphonate 5-phosphate; alpha-D-Ribose 1,2-cyclic phosphate 5-phosphate; D-Ribose 2,5-bisphosphate; 3-Phosphinomethylmalate; 2-Acetamidoethylphosphonate; N-Ethylacetamide; (R)-2-(Phosphonomethyl)malate

The pathway described above: Phosphonate and phosphinate metabolism - Pseudorhizobium banfieldiae
KEGG pathway rht00440
Class: Metabolism > Metabolism of other amino acids

Natural products containing carbon-phosphorous bonds, so-called C-P compounds, are derivatives of phosphonate and phosphinate with substitution of alkyl group for hydrogen of phosphorus-hydrogen bonds. C-P compounds have been found in many organisms, but only protists and bacteria, mostly Actinobacteria, have biosynthetic capacity. A common reaction in the biosynthetic pathway is C-P bond forming reaction from phosphoenolpyruvate (PEP) to phosphonopyruvate (PnPy) catalyzed by PEP phosphomutase. 2-Aminoethylphosphonate (AEP) is the most abundant C-P compound in the natural world. AEP derivatives include phosphonoprotein, phosphonoglycan, and phosphonolipid. Other known C-P compounds are bioactive substances used in medicine (antibiotics) and agriculture (herbicide) such as fosfomycin, FR-33289, rhizocticin, and bialaphos.

[Related pathways]
Glycolysis / Gluconeogenesis; Pentose phosphate pathway; Glycine, serine and threonine metabolism
